UDP-alpha-D-xylose biosynthesis in Methylobacterium soli

Class: Nucleotide-sugar biosynthesis. Proteins placed by automatic annotation (unreviewed entries).

Other members. Genes: F6X53_04660 (A0A6L3T376)
